# Chlorocyclohexane and chlorobenzene degradation - Mycobacterium ostraviense
KEGG pathway mot00361
Organism: Mycobacterium ostraviense (Prokaryotes > Bacteria > Actinomycetota > Mycobacterium)
Derived from the reference map by orthology, which does not show that the pathway is active here.
Only part of this genome's gene assignments is listed here.
Class: Metabolism > Xenobiotics biodegradation and metabolism

## Reactions
* 1,3,4,6-Tetrachloro-1,4-cyclohexadiene => 2,4,5-Trichloro-2,5-cyclohexadiene-1-ol. 1,3,4,6-Tetrachloro-1,4-cyclohexadiene + H2O <=> 2,4,5-Trichloro-2,5-cyclohexadiene-1-ol + Hydrochloric acid (R05369, EC 3.8.1.5). Catalysed by haloalkane dehalogenase: LTS72_07485.
* 2,4,5-Trichloro-2,5-cyclohexadiene-1-ol => 2,5-Dichloro-2,5-cyclohexadiene-1,4-diol. 2,4,5-Trichloro-2,5-cyclohexadiene-1-ol + H2O <=> 2,5-Dichloro-2,5-cyclohexadiene-1,4-diol + Hydrochloric acid (R05370, EC 3.8.1.5). Catalysed by haloalkane dehalogenase: LTS72_07485.
* Chloroacetic acid => Glycolate. Chloroacetic acid + H2O <=> Glycolate + Hydrochloric acid (R05287, EC 3.8.1.2). Catalysed by 2-haloacid dehalogenase: LTS72_07600.
* beta-1,2,3,4,5,6-Hexachlorocyclohexane => beta-2,3,4,5,6-Pentachlorocyclohexanol. beta-1,2,3,4,5,6-Hexachlorocyclohexane + H2O <=> beta-2,3,4,5,6-Pentachlorocyclohexanol + Hydrochloric acid (R07669, EC 3.8.1.5). Catalysed by haloalkane dehalogenase: LTS72_07485.
* beta-2,3,4,5,6-Pentachlorocyclohexanol => beta-2,3,5,6-Tetrachloro-1,4-cyclohexanediol. beta-2,3,4,5,6-Pentachlorocyclohexanol + H2O <=> beta-2,3,5,6-Tetrachloro-1,4-cyclohexanediol + Hydrochloric acid (R07670, EC 3.8.1.5). Catalysed by haloalkane dehalogenase: LTS72_07485.
